# Fatty acid degradation - Deinococcus aetherius
KEGG pathway dah00071
Organism: Deinococcus aetherius (Prokaryotes > Bacteria > Deinococcota > Deinococcus)
Projected from a reference pathway through KEGG orthologs, so not all of it need apply to this organism.
Only part of this genome's gene assignments is listed here.
Class: Metabolism > Lipid metabolism

beta-Oxidation (module M00087, partly present)
1. Palmitoyl-CoA => trans-Hexadec-2-enoyl-CoA. Palmitoyl-CoA + FAD <=> trans-Hexadec-2-enoyl-CoA + FADH2 (R01279, EC 1.3.8.7). Catalysed by acyl-CoA dehydrogenase: DAETH_19820, DAETH_34610.
2. trans-Hexadec-2-enoyl-CoA <=> (S)-3-Hydroxyhexadecanoyl-CoA. Reaction R04738.
3. (S)-3-Hydroxyhexadecanoyl-CoA <=> 3-Oxopalmitoyl-CoA. (S)-3-Hydroxyhexadecanoyl-CoA + NAD+ <=> 3-Oxopalmitoyl-CoA + NADH + H+ (R04737, EC 1.1.1.35). Catalysed by 3-hydroxyacyl-CoA dehydrogenase: DAETH_10410, DAETH_19690.
4. 3-Oxopalmitoyl-CoA <=> Tetradecanoyl-CoA + Acetyl-CoA. Tetradecanoyl-CoA + Acetyl-CoA <=> CoA + 3-Oxopalmitoyl-CoA (R03991, EC 2.3.1.16). Catalysed by acetyl-CoA acyltransferase: DAETH_10450.
5. Tetradecanoyl-CoA => trans-Tetradec-2-enoyl-CoA. Tetradecanoyl-CoA + FAD <=> trans-Tetradec-2-enoyl-CoA + FADH2 (R03990, EC 1.3.8.7). Catalysed by acyl-CoA dehydrogenase: DAETH_19820, DAETH_34610.
6. trans-Tetradec-2-enoyl-CoA <=> (S)-3-Hydroxytetradecanoyl-CoA. Reaction R04740.
7. (S)-3-Hydroxytetradecanoyl-CoA <=> 3-Oxotetradecanoyl-CoA. (S)-3-Hydroxytetradecanoyl-CoA + NAD+ <=> 3-Oxotetradecanoyl-CoA + NADH (R04739, EC 1.1.1.35). Catalysed by 3-hydroxyacyl-CoA dehydrogenase: DAETH_10410, DAETH_19690.
8. 3-Oxotetradecanoyl-CoA <=> Lauroyl-CoA + Acetyl-CoA. Lauroyl-CoA + Acetyl-CoA <=> CoA + 3-Oxotetradecanoyl-CoA (R03858, EC 2.3.1.16). Catalysed by acetyl-CoA acyltransferase: DAETH_10450.
9. Lauroyl-CoA => 2-trans-Dodecenoyl-CoA. Lauroyl-CoA + FAD <=> 2-trans-Dodecenoyl-CoA + FADH2 (R03857, EC 1.3.8.7). Catalysed by acyl-CoA dehydrogenase: DAETH_19820, DAETH_34610.
10. 2-trans-Dodecenoyl-CoA <=> (S)-3-Hydroxydodecanoyl-CoA. Reaction R04170.
11. (S)-3-Hydroxydodecanoyl-CoA <=> 3-Oxododecanoyl-CoA. (S)-3-Hydroxydodecanoyl-CoA + NAD+ <=> 3-Oxododecanoyl-CoA + NADH + H+ (R04741, EC 1.1.1.35). Catalysed by 3-hydroxyacyl-CoA dehydrogenase: DAETH_10410, DAETH_19690.
12. 3-Oxododecanoyl-CoA <=> Decanoyl-CoA + Acetyl-CoA. Decanoyl-CoA + Acetyl-CoA <=> CoA + 3-Oxododecanoyl-CoA (R04742, EC 2.3.1.16). Catalysed by acetyl-CoA acyltransferase: DAETH_10450.
13. Decanoyl-CoA => trans-Dec-2-enoyl-CoA. Decanoyl-CoA + FAD <=> trans-Dec-2-enoyl-CoA + FADH2 (R04754, EC 1.3.8.7). Catalysed by acyl-CoA dehydrogenase: DAETH_19820, DAETH_34610.
14. trans-Dec-2-enoyl-CoA <=> (S)-Hydroxydecanoyl-CoA. Reaction R04744.
15. (S)-Hydroxydecanoyl-CoA <=> 3-Oxodecanoyl-CoA. (S)-Hydroxydecanoyl-CoA + NAD+ <=> 3-Oxodecanoyl-CoA + NADH + H+ (R04743, EC 1.1.1.35). Catalysed by 3-hydroxyacyl-CoA dehydrogenase: DAETH_10410, DAETH_19690.
16. 3-Oxodecanoyl-CoA <=> Octanoyl-CoA + Acetyl-CoA. Octanoyl-CoA + Acetyl-CoA <=> CoA + 3-Oxodecanoyl-CoA (R03778, EC 2.3.1.16). Catalysed by acetyl-CoA acyltransferase: DAETH_10450.
17. Octanoyl-CoA => trans-Oct-2-enoyl-CoA. Octanoyl-CoA + FAD <=> trans-Oct-2-enoyl-CoA + FADH2 (R03777, EC 1.3.8.7). Catalysed by acyl-CoA dehydrogenase: DAETH_19820, DAETH_34610.
18. trans-Oct-2-enoyl-CoA <=> (S)-3-Hydroxyoctanoyl-CoA. Reaction R04746.
19. (S)-3-Hydroxyoctanoyl-CoA <=> 3-Oxooctanoyl-CoA. (S)-3-Hydroxyoctanoyl-CoA + NAD+ <=> 3-Oxooctanoyl-CoA + NADH + H+ (R04745, EC 1.1.1.35). Catalysed by 3-hydroxyacyl-CoA dehydrogenase: DAETH_10410, DAETH_19690.
20. 3-Oxooctanoyl-CoA <=> Hexanoyl-CoA + Acetyl-CoA. Hexanoyl-CoA + Acetyl-CoA <=> CoA + 3-Oxooctanoyl-CoA (R04747, EC 2.3.1.16). Catalysed by acetyl-CoA acyltransferase: DAETH_10450.
21. Hexanoyl-CoA => trans-Hex-2-enoyl-CoA. Hexanoyl-CoA + FAD <=> trans-Hex-2-enoyl-CoA + FADH2 (R04751, EC 1.3.8.7). Catalysed by acyl-CoA dehydrogenase: DAETH_19820, DAETH_34610.
22. trans-Hex-2-enoyl-CoA <=> (S)-Hydroxyhexanoyl-CoA. Reaction R04749.
23. (S)-Hydroxyhexanoyl-CoA <=> 3-Oxohexanoyl-CoA. (S)-Hydroxyhexanoyl-CoA + NAD+ <=> 3-Oxohexanoyl-CoA + NADH + H+ (R04748, EC 1.1.1.35). Catalysed by 3-hydroxyacyl-CoA dehydrogenase: DAETH_10410, DAETH_19690.
24. 3-Oxohexanoyl-CoA <=> Butanoyl-CoA + Acetyl-CoA. Acetyl-CoA + Butanoyl-CoA <=> CoA + 3-Oxohexanoyl-CoA (R01177, EC 2.3.1.16, 2.3.1.9). Catalysed by acetyl-CoA C-acetyltransferase: DAETH_03570, DAETH_19660, DAETH_21750; acetyl-CoA acyltransferase: DAETH_10450.
25. Butanoyl-CoA => Crotonoyl-CoA. Butanoyl-CoA + FAD <=> FADH2 + Crotonoyl-CoA (R01175, EC 1.3.8.7). Catalysed by acyl-CoA dehydrogenase: DAETH_19820, DAETH_34610.
26. Crotonoyl-CoA <=> (S)-3-Hydroxybutanoyl-CoA. Reaction R03026.
27. (S)-3-Hydroxybutanoyl-CoA <=> Acetoacetyl-CoA. (S)-3-Hydroxybutanoyl-CoA + NAD+ <=> Acetoacetyl-CoA + NADH + H+ (R01975, EC 1.1.1.35). Catalysed by 3-hydroxyacyl-CoA dehydrogenase: DAETH_10410, DAETH_19690.
28. Acetoacetyl-CoA <=> Acetyl-CoA. 2 Acetyl-CoA <=> CoA + Acetoacetyl-CoA (R00238, EC 2.3.1.16, 2.3.1.9). Catalysed by acetyl-CoA C-acetyltransferase: DAETH_03570, DAETH_19660, DAETH_21750; acetyl-CoA acyltransferase: DAETH_10450.

Further reactions
  Hexadecanoic acid <=> Palmitoyl-CoA. ATP + Hexadecanoic acid + CoA <=> AMP + Palmitoyl-CoA + Diphosphate (R01280, EC 6.2.1.3). Catalysed by long-chain-fatty-acid---CoA ligase: DAETH_16900.
  Glutaryl-CoA => Crotonoyl-CoA. Glutaryl-CoA + FAD <=> FADH2 + Crotonoyl-CoA + CO2 (R02487, EC 1.3.8.6). Catalysed by glutaryl-CoA dehydrogenase: DAETH_02550, DAETH_15190.
  Primary alcohol <=> Aldehyde. Primary alcohol + NAD+ <=> Aldehyde + NADH + H+ (R00623, EC 1.1.1.1). Catalysed by alcohol dehydrogenase: DAETH_39910.
  Aldehyde <=> Fatty acid. Aldehyde + NAD+ + H2O <=> Fatty acid + NADH + H+ (R00631, EC 1.2.1.3). Catalysed by aldehyde dehydrogenase (NAD+): putA (DAETH_05240).

Modules complete in this genome
  beta-Oxidation, acyl-CoA synthesis (M00086)
